UDP-N-acetyl-alpha-D-glucosamine biosynthesis in Rhizoctonia solani

Class: Nucleotide-sugar biosynthesis. Proteins placed by automatic annotation (unreviewed entries).

Sub-pathway: N-acetyl-alpha-D-glucosamine 1-phosphate from alpha-D-glucosamine 6-phosphate (route I)
Step 1 of 2: glucosamine-phosphate N-acetyltransferase (EC 2.3.1.4). Genes: RSOLAG22IIIB_02801 (A0A0K6GHU6)
  D-glucosamine 6-phosphate + acetyl-CoA = N-acetyl-D-glucosamine 6-phosphate + CoA + H(+) [RHEA:10292]
Step 2 of 2: phosphoacetylglucosamine mutase (EC 5.4.2.3). Genes: RSOLAG22IIIB_02261 (A0A0K6GE87)
  N-acetyl-alpha-D-glucosamine 1-phosphate = N-acetyl-D-glucosamine 6-phosphate [RHEA:23804]

Sub-pathway: alpha-D-glucosamine 6-phosphate from D-fructose 6-phosphate
Step 1 of 1: glutamine--fructose-6-phosphate transaminase (isomerizing) (EC 2.6.1.16). Genes: gfat (F6KUH5), RSOLAG22IIIB_01504 (A0A0K6G5W3)
  D-fructose 6-phosphate + L-glutamine = D-glucosamine 6-phosphate + L-glutamate [RHEA:13237]
